Organism: Shimia aestuarii. Proteins placed by automatic annotation (unreviewed entries).

Member: glucose-6-phosphate isomerase (EC 5.3.1.9). Genes: pgi (SAMN04488042_10580, A0A1I4P4R1)
  alpha-D-glucose 6-phosphate = beta-D-fructose 6-phosphate [RHEA:11816]
Member: triose-phosphate isomerase (EC 5.3.1.1). Genes: tpiA (SAMN04488042_10265, A0A1I4LFS4)
  D-glyceraldehyde 3-phosphate = dihydroxyacetone phosphate [RHEA:18585]
Member: phosphoenolpyruvate carboxykinase (ATP) (EC 4.1.1.49). Genes: pckA (SAMN04488042_11265, A0A1I4SW95)
  oxaloacetate + ATP = phosphoenolpyruvate + ADP + CO2 [RHEA:18617]
Member: pyruvate carboxylase (EC 6.4.1.1). Genes: SAMN04488042_101567 (A0A1I4IEB3)
  hydrogencarbonate + pyruvate + ATP = oxaloacetate + ADP + phosphate + H(+) [RHEA:20844]

Pathway: gluconeogenesis (carbohydrate biosynthesis) in Shimia aestuarii.
